3-deoxy-D-manno-octulosonate biosynthesis in Bradyrhizobium manausense

Class: Carbohydrate biosynthesis. Proteins placed by automatic annotation (unreviewed entries).

Sub-pathway: 3-deoxy-D-manno-octulosonate from D-ribulose 5-phosphate
Step 2 of 3: 3-deoxy-8-phosphooctulonate synthase (EC 2.5.1.55). Genes: kdsA (AOQ71_32735, A0A0R3D800)
  D-arabinose 5-phosphate + phosphoenolpyruvate + H2O = 3-deoxy-alpha-D-manno-2-octulosonate-8-phosphate + phosphate [RHEA:14053]
